One subsystem of AGORA2 Pseudomonas massiliensis DSM 29075, a genome-scale metabolic model of Pseudomonas massiliensis DSM 29075, version 2.01: 30 reactions and 20 genes.
Reactions are grouped by the subsystem they have in other AGORA2 strains.

reaction | equation | compartment | EC | gene rule | PMID
3-deoxy-D-manno-octulosonic-acid 8-phosphate synthease, reversible | D-Arabinose 5-phosphate + Water + Phosphoenolpyruvate <=> 3-Deoxy-D-manno-octulosonate 8-phosphate + hydrogenphosphate | cytoplasm | 2.5.1.55 | BN1188_RS09315 | -
3-deoxy-manno-octulosonate-8-phosphatase | Water + 3-Deoxy-D-manno-octulosonate 8-phosphate => 3-Deoxy-D-manno-2-octulosonate + hydrogenphosphate | cytoplasm | 3.1.3.45 | BN1188_RS12480 | -
3-deoxy-manno-octulosonate cytidylyltransferase | CTP + 3-Deoxy-D-manno-2-octulosonate => CMP-3-deoxy-D-manno-octulosonate + Diphosphate | cytoplasm | 2.7.7.38 | BN1188_RS08535 | -
3-deoxy-D-manno-octulosonic acid transferase | CMP-3-deoxy-D-manno-octulosonate + KDO-lipid IV(A) <=> CMP + proton + KDO(2)-lipid IV(A) | cytoplasm | 2.4.99.13 | BN1188_RS02550 | -
Endotoxin Synthesis (lauroyl transferase) | Dodecanoyl-ACP (n-C12:0ACP) + KDO(2)-lipid IV(A) => acyl carrier protein + KDO(2)-lipid IV(A) with laurate | cytoplasm | 2.3.1.- | BN1188_RS05780 or BN1188_RS14265 | -
Endotoxin Synthesis (myristoyl transferase) | KDO(2)-lipid IV(A) with laurate + Myristoyl-ACP (n-C14:0ACP) => acyl carrier protein + KDO(2)-lipid (A) | cytoplasm | 2.3.1.- | - | -
heptosyltransferase I (LPS core synthesis) | ADP-L-glycero-D-manno-heptose + KDO(2)-lipid (A) => ADP + proton + heptosyl-kdo2-lipidA | cytoplasm | 2.4.1.- | BN1188_RS02385 | -
heptosyltransferase II (LPS core synthesis) | ADP-L-glycero-D-manno-heptose + heptosyl-kdo2-lipidA => ADP + proton + heptosyl-heptosyl-kdo2-lipidA | cytoplasm | 2.4.1.- | BN1188_RS02380 | -
LPS heptose kinase I (LPS core synthesis) | ATP + heptosyl-heptosyl-kdo2-lipidA => ADP + proton + phospho-heptosyl-heptosyl-kdo2-lipidA | cytoplasm | 2.7.1.166 | BN1188_RS02395 | -
heptosyltransferase III (LPS core synthesis) | ADP-L-glycero-D-manno-heptose + phospho-heptosyl-heptosyl-kdo2-lipidA => ADP + proton + heptosyl-phospho-heptosyl-heptosyl-kdo2-lipidA | cytoplasm | 2.4.1.- | - | -
LPS heptose kinase II (LPS core synthesis) | ATP + heptosyl-phospho-heptosyl-heptosyl-kdo2-lipidA => ADP + proton + phospho-heptosyl-phospho-heptosyl-heptosyl-kdo2-lipidA | cytoplasm | 2.7.1.167 | - | -
3-deoxy-D-manno-octulosonic acid transferase III (LPS core biosynthesis) | CMP-3-deoxy-D-manno-octulosonate + phospho-heptosyl-phospho-heptosyl-heptosyl-kdo2-lipidA => CMP + proton + kdo-phospho-heptosyl-phospho-heptosyl-heptosyl-kdo2-lipidA | cytoplasm | 2.4.99.12 | BN1188_RS02115 | -
rhamnosyltransferase I (LPS core biosynthesis) | dTDP-L-rhamnose + kdo-phospho-heptosyl-phospho-heptosyl-heptosyl-kdo2-lipidA => dTDP + proton + inner core oligosaccharide lipid A (E coli) | cytoplasm | 2.4.1.- | - | -
glucosyltransferase I (LPS core synthesis) | inner core oligosaccharide lipid A (E coli) + UDPglucose => glucosyl-inner core oligosaccharide lipid A + proton + UDP | cytoplasm | 2.4.1.- | - | -
galactosyltransferase I (LPS core synthesis) | glucosyl-inner core oligosaccharide lipid A + UDPglucose => galactosyl-glucosyl-inner core oligosaccharide lipid A + proton + UDP | cytoplasm | 2.4.1.- | - | -
glucosyltransferase II (LPS core synthesis) | galactosyl-glucosyl-inner core oligosaccharide lipid A + UDPglucose => glucosyl-galactosyl-glucosyl-inner core oligosaccharide lipid A + proton + UDP | cytoplasm | 2.4.1.- | - | -
glucosyltransferase III (LPS core synthesis) | glucosyl-galactosyl-glucosyl-inner core oligosaccharide lipid A + UDPglucose => glucosyl-glucosyl-galactosyl-glucosyl-inner core oligosaccharide lipid A + proton + UDP | cytoplasm | 2.4.1.- | - | -
heptosyltransferase IV (LPS core synthesis) | ADP-L-glycero-D-manno-heptose + glucosyl-glucosyl-galactosyl-glucosyl-inner core oligosaccharide lipid A => ADP + core oligosaccharide lipid A + proton | cytoplasm | 2.4.1.56 | - | -
3-deoxy-D-manno-octulosonic acid transferase | CMP-3-deoxy-D-manno-octulosonate + 2,3,23-Tetrakis(beta-hydroxymyristoyl)-D-glucosaminyl-1,6-beta-D-glucosamine 1,4-bisphosphate => CMP + proton + KDO-lipid IV(A) | cytoplasm | 2.4.99.12 | BN1188_RS02550 | -
sedoheptulose 7-phosphate isomerase (reversible) | Sedoheptulose 7-phosphate <=> D-Glycero-D-manno-heptose 7-phosphate | cytoplasm | 5.3.1.- | - | -
D-glycero-D-manno-heptose 7-phosphate kinase | ATP + D-Glycero-D-manno-heptose 7-phosphate => ADP + D-Glycero-D-manno-heptose 1,7-bisphosphate + proton | cytoplasm | 2.7.1.167, 2.7.7.70 | BN1188_RS02460 or BN1188_RS02460 | -
D-glycero-D-manno-heptose 1,7-bisphosphate phosphatase | D-Glycero-D-manno-heptose 1,7-bisphosphate + Water => D-Glycero-D-manno-heptose 1-phosphate + hydrogenphosphate | cytoplasm | 3.1.3.82, 3.1.3.83 | BN1188_RS05760 | -
D-glycero-D-manno-hepose 1-phosphate adenyltransferase | ATP + D-Glycero-D-manno-heptose 1-phosphate + proton => ADP-D-glycero-D-manno-heptose + Diphosphate | cytoplasm | 2.7.1.167, 2.7.7.70 | BN1188_RS02460 or BN1188_RS02460 | -
ADP-D-glycero-D-manno-heptose epimerase | ADP-D-glycero-D-manno-heptose => ADP-L-glycero-D-manno-heptose | cytoplasm | 5.1.3.20 | - | -
dTDP-4-dehydrorhamnose reductase, reversible | dTDP-4-dehydro-6-deoxy-L-mannose(2-) + proton + Nicotinamide adenine dinucleotide phosphate - reduced <=> dTDP-L-rhamnose + Nicotinamide adenine dinucleotide phosphate | cytoplasm | 1.1.1.133 | BN1188_RS04625 or BN1188_RS10980 | -
UDP-3-O-acetylglucosamine deacetylase | Water + UDP-3-O-(3-hydroxytetradecanoyl)-N-acetylglucosamine => Acetate + UDP-3-O-(3-hydroxytetradecanoyl)-D-glucosamine | cytoplasm | 3.5.1.108 | BN1188_RS12710 | -
UDP-3-O-(3-hydroxymyristoyl)glucosamine acyltransferase | (R)-3-Hydroxytetradecanoyl-[acyl-carrier protein] + UDP-3-O-(3-hydroxytetradecanoyl)-D-glucosamine => acyl carrier protein + proton + UDP-2,3-bis(3-hydroxytetradecanoyl)glucosamine | cytoplasm | 2.3.1.191 | BN1188_RS09360 | -
Lipid A disaccaride synthase | 2,3-Bis(3-hydroxytetradecanoyl)-beta-D-glucosaminyl 1-phosphate + UDP-2,3-bis(3-hydroxytetradecanoyl)glucosamine => proton + Lipid A Disaccharide + UDP | cytoplasm | 2.4.1.182 | BN1188_RS16355 or BN1188_RS09345 | -
Tetraacyldisaccharide 4kinase | ATP + Lipid A Disaccharide => ADP + proton + 2,3,23-Tetrakis(beta-hydroxymyristoyl)-D-glucosaminyl-1,6-beta-D-glucosamine 1,4-bisphosphate | cytoplasm | 2.7.1.130 | BN1188_RS08545 | -
UDP-sugar hydrolase | Water + UDP-2,3-bis(3-hydroxytetradecanoyl)glucosamine => 2 proton + 2,3-Bis(3-hydroxytetradecanoyl)-beta-D-glucosaminyl 1-phosphate + UMP | cytoplasm | 3.6.1.45 | BN1188_RS07740 | -

Genes: BN1188_RS02550, BN1188_RS05780, BN1188_RS14265, BN1188_RS02460, BN1188_RS05760, BN1188_RS02395, BN1188_RS02385, BN1188_RS02380, BN1188_RS08535, BN1188_RS12480, BN1188_RS09315, BN1188_RS16355, BN1188_RS09345, BN1188_RS02115, BN1188_RS04625, BN1188_RS10980, BN1188_RS08545, BN1188_RS09360, BN1188_RS12710, BN1188_RS07740

Subsystem: Lipopolysaccharide biosynthesis